Organism: Roseovarius halotolerans. Proteins placed by automatic annotation (unreviewed entries).

Sub-pathway: IMP from hypoxanthine
Step 1 of 1: hypoxanthine phosphoribosyltransferase (EC 2.4.2.8). Genes: hpt (ROH8110_01272, A0A1X6YPK4)
  IMP + diphosphate = hypoxanthine + 5-phospho-alpha-D-ribose 1-diphosphate [RHEA:17973]
  GMP + diphosphate = guanine + 5-phospho-alpha-D-ribose 1-diphosphate [RHEA:25424]

Pathway: IMP biosynthesis via salvage pathway (purine metabolism) in Roseovarius halotolerans.
